One subsystem of 1206721.4 (emmamglass/ProbioticsAndWomensHealth), a genome-scale metabolic model of Nocardia asiatica NBRC 100129: 26 reactions and 41 genes.
The model file names no subsystems; reactions are grouped by the subsystem or pathway that their identifiers have in BiGG, VMH, KEGG or MetaCyc, so a group may be only a fragment of its pathway.
The model names genes by KEGG entries, such as noz:DMB37_20165. These are probably homologs, not this organism's own genes.

reaction | equation | compartment | EC | gene rule | PMID
3-ketoacyl-CoA thiolase | 3-Oxododecanoyl-CoA + CoA ⇌ Acetyl-CoA + Decanoyl-CoA | cytosol | 2.3.1.16 | noz:DMB37_20165 or nbr:O3I_032645 or shy:SHJG_1758 or nad:NCTC11293_01770 or nfa:NFA_46060 | -
Acetyl-Coa C-Acyltransferase, Putative / 3-Ketoacyl-Coa Thiolase, Putative | Acetyl-CoA + Butyryl-CoA ⇌ 3-Oxohexanoyl-CoA + CoA | cytosol | 2.3.1.16, 2.3.1.9 | noz:DMB37_19635 or asd:AS9A_0436 or nbr:O3I_002800 or noz:DMB37_19375 or nbr:O3I_002885 or noz:DMB37_20165 or ncy:NOCYR_2472 or nfa:NFA_2850 or reh:H16_A2148 or nbr:O3I_032645 or shy:SHJG_1758 or nad:NCTC11293_01770 or nfa:NFA_46060 or rha:RHA1_ro05257 or noz:DMB37_27275 or noz:DMB37_23765 or dal:Dalk_4047 or rhod:AOT96_06575 or noz:DMB37_15160 | -
3-Hydroxyacyl-Coa Dehydrogenase (C6:0) | NADH + H+ + 3-Oxohexanoyl-CoA ⇌ NAD + (S)-Hydroxyhexanoyl-CoA | cytosol | 1.1.1.211, 1.1.1.35 | nfa:NFA_2860 or cbw:RR42_s3042 | -
Enoyl-Coa Hydratase (C6:0) | (S)-Hydroxyhexanoyl-CoA ⇌ H2O + (2E)-Hexenoyl-CoA | cytosol | 4.2.1.-, 4.2.1.17, 4.2.1.74 | noz:DMB37_24755 or nfr:ERS450000_03402 or noz:DMB37_23085 or noz:DMB37_11080 or noz:DMB37_08250 or nfa:NFA_5100 or cwo:Cwoe_3837 or noz:DMB37_19370 or ncy:NOCYR_0541 or nfa:NFA_2860 or nod:FOH10_01020 or nfr:ERS450000_03754 or dex:HWD60_13890 or noz:DMB37_27015 or nfr:ERS450000_04545 or ncy:NOCYR_2331 or nno:NONO_c40380 or noz:DMB37_27000 | -
Trans-Hex-2-Enoyl-Coa Reductase | NADPH + H+ + (2E)-Hexenoyl-CoA ⇌ NADP + Hexanoyl-CoA | cytosol | 1.3.1.38, 1.3.1.8 | mict:FIU95_11750 | -
Acetyl-Coa C-Acyltransferase, Putative / 3-Ketoacyl-Coa Thiolase, Putative | Acetyl-CoA + Hexanoyl-CoA ⇌ 3-Oxooctanoyl-CoA + CoA | cytosol | 2.3.1.16 | noz:DMB37_20165 or nbr:O3I_032645 or shy:SHJG_1758 or nad:NCTC11293_01770 or nfa:NFA_46060 | -
3-Hydroxyacyl-Coa Dehydrogenase (C8:0) | NADH + H+ + 3-Oxooctanoyl-CoA ⇌ NAD + (S)-Hydroxyoctanoyl-CoA | cytosol | 1.1.1.211, 1.1.1.35 | nfa:NFA_2860 or cbw:RR42_s3042 | -
Enoyl-Coa Hydratase (C8:0) | (S)-Hydroxyoctanoyl-CoA ⇌ H2O + (2E)-Octenoyl-CoA | cytosol | 4.2.1.17, 4.2.1.74 | noz:DMB37_24755 or nfr:ERS450000_03402 or noz:DMB37_23085 or noz:DMB37_11080 or noz:DMB37_08250 or nfa:NFA_5100 or cwo:Cwoe_3837 or noz:DMB37_19370 or ncy:NOCYR_0541 or nfa:NFA_2860 or nod:FOH10_01020 or nfr:ERS450000_03754 or dex:HWD60_13890 or noz:DMB37_27015 or nfr:ERS450000_04545 or ncy:NOCYR_2331 or nno:NONO_c40380 or noz:DMB37_27000 | -
Trans-Oct-2-Enoyl-Coa Reductase | NADPH + H+ + (2E)-Octenoyl-CoA ⇌ NADP + Octanoyl-CoA | cytosol | 1.3.1.38, 1.3.1.8 | mict:FIU95_11750 | -
3-ketoacyl-CoA thiolase | 3-Oxodecanoyl-CoA + CoA ⇌ Acetyl-CoA + Octanoyl-CoA | cytosol | 2.3.1.16 | noz:DMB37_20165 or nbr:O3I_032645 or shy:SHJG_1758 or nad:NCTC11293_01770 or nfa:NFA_46060 | -
3-ketoacyl-CoA thiolase | 3-Oxopalmitoyl-CoA + CoA ⇌ Acetyl-CoA + Myristoyl-CoA | cytosol | 2.3.1.155, 2.3.1.16 | noz:DMB37_20165 or nbr:O3I_032645 or shy:SHJG_1758 or nad:NCTC11293_01770 or nfa:NFA_46060 | -
3-ketoacyl-CoA thiolase | 3-Oxotetradecanoyl-CoA + CoA ⇌ Acetyl-CoA + Lauroyl-CoA | cytosol | 2.3.1.16 | noz:DMB37_20165 or nbr:O3I_032645 or shy:SHJG_1758 or nad:NCTC11293_01770 or nfa:NFA_46060 | -
NADPH-dependent trans-2-enoyl-CoA reductase | NADP + Lauroyl-CoA ⇌ NADPH + H+ + (2E)-Dodecenoyl-CoA | cytosol | 1.3.1.38, 1.3.1.8 | mict:FIU95_11750 | -
Enoyl-Coa Hydratase (C12:0) | (S)-3-Hydroxydodecanoyl-CoA ⇌ H2O + (2E)-Dodecenoyl-CoA | cytosol | 4.2.1.17, 4.2.1.74 | noz:DMB37_24755 or nfr:ERS450000_03402 or noz:DMB37_23085 or noz:DMB37_11080 or noz:DMB37_08250 or nfa:NFA_5100 or cwo:Cwoe_3837 or noz:DMB37_19370 or ncy:NOCYR_0541 or nfa:NFA_2860 or nod:FOH10_01020 or nfr:ERS450000_03754 or dex:HWD60_13890 or noz:DMB37_27015 or nfr:ERS450000_04545 or ncy:NOCYR_2331 or nno:NONO_c40380 or noz:DMB37_27000 | -
Trans-Tetradec-2-Enoyl-Coa Reductase | NADPH + H+ + (2E)-Tetradecenoyl-CoA ⇌ NADP + Myristoyl-CoA | cytosol | 1.3.1.38, 1.3.1.8 | mict:FIU95_11750 | -
Trans-Dec-2-Enoyl-Coa Reductase | NADPH + H+ + (2E)-Decenoyl-CoA ⇌ NADP + Decanoyl-CoA | cytosol | 1.3.1.38, 1.3.1.8 | mict:FIU95_11750 | -
3-Hydroxyacyl-Coa Dehydrogenase (C12:0) | NADH + H+ + 3-Oxododecanoyl-CoA ⇌ NAD + (S)-3-Hydroxydodecanoyl-CoA | cytosol | 1.1.1.211, 1.1.1.35 | nfa:NFA_2860 or cbw:RR42_s3042 | -
3-Hydroxyacyl-Coa Dehydrogenase (C14:0) | NADH + H+ + 3-Oxotetradecanoyl-CoA ⇌ NAD + (S)-3-Hydroxytetradecanoyl-CoA | cytosol | 1.1.1.211, 1.1.1.35 | nfa:NFA_2860 or cbw:RR42_s3042 | -
Enoyl-Coa Hydratase (C14:0) | (S)-3-Hydroxytetradecanoyl-CoA ⇌ H2O + (2E)-Tetradecenoyl-CoA | cytosol | 4.2.1.17, 4.2.1.74 | noz:DMB37_24755 or nfr:ERS450000_03402 or noz:DMB37_23085 or noz:DMB37_11080 or noz:DMB37_08250 or nfa:NFA_5100 or cwo:Cwoe_3837 or noz:DMB37_19370 or ncy:NOCYR_0541 or nfa:NFA_2860 or nod:FOH10_01020 or nfr:ERS450000_03754 or dex:HWD60_13890 or noz:DMB37_27015 or nfr:ERS450000_04545 or ncy:NOCYR_2331 or nno:NONO_c40380 or noz:DMB37_27000 | -
3-Hydroxyacyl-Coa Dehydrogenase (C16:0) | NADH + H+ + 3-Oxopalmitoyl-CoA ⇌ NAD + (S)-3-Hydroxyhexadecanoyl-CoA | cytosol | 1.1.1.211, 1.1.1.35 | nfa:NFA_2860 or cbw:RR42_s3042 | -
Enoyl-Coa Hydratase (C16:0) | (S)-3-Hydroxyhexadecanoyl-CoA ⇌ H2O + (2E)-Hexadecenoyl-CoA | cytosol | 4.2.1.17, 4.2.1.74 | noz:DMB37_24755 or nfr:ERS450000_03402 or noz:DMB37_23085 or noz:DMB37_11080 or noz:DMB37_08250 or nfa:NFA_5100 or cwo:Cwoe_3837 or noz:DMB37_19370 or ncy:NOCYR_0541 or nfa:NFA_2860 or nod:FOH10_01020 or nfr:ERS450000_03754 or dex:HWD60_13890 or noz:DMB37_27015 or nfr:ERS450000_04545 or ncy:NOCYR_2331 or nno:NONO_c40380 or noz:DMB37_27000 | -
Hexadecanoyl-Coa:Nadp+ Trans-2-Oxidoreductase; | NADPH + H+ + (2E)-Hexadecenoyl-CoA ⇌ NADP + Palmitoyl-CoA | cytosol | 1.3.1.38, 1.3.1.8 | mict:FIU95_11750 | -
Palmitoyl-Coa Deacylase | H2O + Palmitoyl-CoA → CoA + H+ + Palmitate | cytosol | 3.1.2.2, 3.1.2.22 | mic:Mic7113_1996 or oxy:HCG48_11470 | -
(3S)-3-Hydroxyacyl-CoA hydro-lyase | (S)-3-Hydroxyacyl-CoA ⇌ H2O + trans-2-Enoyl-CoA | cytosol | 4.2.1.-, 4.2.1.134, 4.2.1.17 | dex:HWD60_13890 | -
3-Hydroxyacyl-Coa Dehydrogenase (C10:0) | NADH + H+ + 3-Oxodecanoyl-CoA ⇌ NAD + (S)-Hydroxydecanoyl-CoA | cytosol | 1.1.1.211, 1.1.1.35 | cbw:RR42_s3042 | -
Enoyl-Coa Hydratase (C10:0) | (S)-Hydroxydecanoyl-CoA ⇌ H2O + (2E)-Decenoyl-CoA | cytosol | 4.2.1.17, 4.2.1.74 | noz:DMB37_24755 or nfr:ERS450000_03402 or noz:DMB37_23085 or noz:DMB37_11080 or noz:DMB37_08250 or nfa:NFA_5100 or cwo:Cwoe_3837 or noz:DMB37_19370 or ncy:NOCYR_0541 or nfa:NFA_2860 or nod:FOH10_01020 or nfr:ERS450000_03754 or dex:HWD60_13890 or noz:DMB37_27015 or nfr:ERS450000_04545 or ncy:NOCYR_2331 or nno:NONO_c40380 or noz:DMB37_27000 | -

Subsystem: Fatty acid elongation